Transaldolase Deficiency (SMP0120585, PW121841)

Organism: Mus musculus
Category: Disease
Propagated by homology from PW000496

Description
Transaldolase deficiency, also known as Eyaid syndrome or TALDO deficiency, is a desease caused by homozygous or compound heterozygous mutations in the TALDO1 gene that encodes for transaldolase. The mutation found in one study was a base pair deletion leading to a premature truncation of the protein, preventing its activity in the cell. Other mutations reported in other studies include other deletions or homozygous base pair substitutions that cause a misfolded and non-functional protein. Transaldolase is an enzyme that reversibly converts D-erythrose 4-phosphate and fructose 6-phosphate to D-sedoheptulose 7-phosphate and D-glyceraldehyde 3-phosphate, as a part of the pentose phosphate pathway. Almost all affected patients show hepatosplenomegaly, liver dysfunction, low counts for all blood cell types, cardiac defects, and come from consanguinous families. They also show dysmorphic features, including a triangular face, low set ears, and a wide mouth with thin lips. Other signs include abnormal concentrations of polyols in urine and plasma, as well as ribose-, xylulose-, and ribulose-5-phosphate being elevated in urine.

Proteins
Transaldolase (Taldo1, Q93092); Phosphoribosyl pyrophosphate synthase-associated protein 1 (Prpsap1, Q9D0M1); Transketolase-like protein 1 (Tktl1, Q99MX0); Ribose-5-phosphate isomerase (Rpia, P47968); Ribokinase (Rbks, Q8R1Q9); GDH/6PGL endoplasmic bifunctional protein (H6pd, Q8CFX1); Fructose-bisphosphate aldolase B (Aldob, Q91Y97); Glucose-6-phosphate isomerase (Gpi, Q8C675); Deoxyribose-phosphate aldolase (Dera, Q91YP3); 6-phosphogluconate dehydrogenase, decarboxylating (Pgd, Q9DCD0); Fructose-1,6-bisphosphatase isozyme 2 (Fbp2, Q9JK07); ATP-dependent 6-phosphofructokinase, muscle type (Pfkm, P47857); Ribulose-phosphate 3-epimerase (Rpe, Q8VEE0)

Metabolites
6-Phosphogluconic acid; Acetaldehyde; Adenosine diphosphate; Adenosine monophosphate; Adenosine triphosphate; Carbon dioxide; D-Erythrose 4-phosphate; D-Glyceraldehyde 3-phosphate; D-Ribose; D-Ribose 5-phosphate; D-Ribulose 5-phosphate; D-Sedoheptulose 7-phosphate; Deoxyribose 1-phosphate; Deoxyribose 5-phosphate; Dihydroxyacetone phosphate; Fructose 1,6-bisphosphate; Fructose 6-phosphate; Gluconolactone; Glucose 6-phosphate; NADP; NADPH; Phosphate; Phosphoribosyl pyrophosphate; Ribose 1-phosphate; Water; Xylulose 5-phosphate; β-D-Glucose 6-phosphate

Steps
1. β-D-Glucose 6-phosphate + NADP => Gluconolactone + NADPH; catalysed by Glucose-6-phosphate 1-dehydrogenase (H6pd); EC 1.1.1.49; in Cytosol
2. Gluconolactone + Water => 6-Phosphogluconic acid; catalysed by GDH/6PGL endoplasmic bifunctional protein (H6pd); EC 3.1.1.31; in Cytosol
3. 6-Phosphogluconic acid + NADP => D-Ribulose 5-phosphate + Carbon dioxide + NADPH; catalysed by 6-phosphogluconate dehydrogenase, decarboxylating (Pgd); EC 1.1.1.44; in Cytosol
4. D-Ribulose 5-phosphate <=> D-Ribose 5-phosphate; catalysed by Ribose-5-phosphate isomerase (Rpia); EC 5.3.1.6; in Cytosol
5. Adenosine triphosphate + D-Ribose 5-phosphate <=> Adenosine monophosphate + Phosphoribosyl pyrophosphate; catalysed by Ribose-phosphate pyrophosphokinase 3 (Prpsap1); EC 2.7.6.1; in Cytosol
6. D-Ribulose 5-phosphate => Xylulose 5-phosphate; catalysed by Ribulose-phosphate 3-epimerase (Rpe); EC 5.1.3.1; in Cytosol
7. Xylulose 5-phosphate + D-Erythrose 4-phosphate <=> D-Glyceraldehyde 3-phosphate + Fructose 6-phosphate; catalysed by Transketolase (Tktl1); EC 2.2.1.1; in Cytosol
8. D-Erythrose 4-phosphate + Fructose 6-phosphate <=> D-Sedoheptulose 7-phosphate + D-Glyceraldehyde 3-phosphate; catalysed by Transaldolase (Taldo1); EC 2.2.1.2; in Cytosol
9. D-Sedoheptulose 7-phosphate + D-Glyceraldehyde 3-phosphate <=> Xylulose 5-phosphate + D-Ribose 5-phosphate; catalysed by Transketolase (Tktl1); EC 2.2.1.1; in Cytosol
10. D-Glyceraldehyde 3-phosphate + Acetaldehyde <=> Deoxyribose 5-phosphate; catalysed by Deoxyribose-phosphate aldolase (Dera); EC 4.1.2.4; in Cytosol
11. Adenosine triphosphate + Fructose 6-phosphate => Adenosine diphosphate + Fructose 1,6-bisphosphate; catalysed by 6-phosphofructokinase, liver type (Pfkm); EC 2.7.1.11; in Cytosol
12. Fructose 1,6-bisphosphate <=> Dihydroxyacetone phosphate + D-Glyceraldehyde 3-phosphate; catalysed by Fructose-bisphosphate aldolase A (Aldob); EC 4.1.2.13; in Cytosol
13. Fructose 1,6-bisphosphate + Water => Phosphate + Fructose 6-phosphate; catalysed by Fructose-1,6-bisphosphatase 1 (Fbp2); EC 3.1.3.11; in Cytosol
14. Fructose 6-phosphate <=> Glucose 6-phosphate; catalysed by Glucose-6-phosphate isomerase (Gpi); EC 5.3.1.9; in Cytosol
15. Adenosine triphosphate + D-Ribose => Adenosine diphosphate + D-Ribose 5-phosphate; catalysed by Ribokinase (Rbks); EC 2.7.1.15; in Cytosol
16. Ribose 1-phosphate <=> D-Ribose 5-phosphate; EC 5.4.2.2; in Cytosol
17. Deoxyribose 1-phosphate + Adenosine triphosphate <=> Deoxyribose 5-phosphate + Adenosine diphosphate; catalysed by Ribokinase (Rbks); EC 2.7.1.15; in Cytosol
18. β-D-Glucose 6-phosphate <=> Glucose 6-phosphate; catalysed by Glucose-6-phosphate isomerase (Gpi); EC 5.3.1.9; in Cytosol

Linked pathways
Histidine Metabolism (SMP0000044) via Phosphoribosyl pyrophosphate; Glycolysis (SMP0000040) via Fructose 6-phosphate, D-Glyceraldehyde 3-phosphate; Pyrimidine Metabolism (SMP0000046) via Phosphoribosyl pyrophosphate; Purine Metabolism (SMP0000050) via Phosphoribosyl pyrophosphate; Phenylalanine and Tyrosine Metabolism (SMP0000008) via D-Erythrose 4-phosphate; Vitamin B6 Metabolism (SMP0000017) via D-Erythrose 4-phosphate

References
PMID 17613166